Organism: Spirodela polyrhiza
Source: MapMan bin assignment (MapMan store resource 545)

Subgroup 2 (1):
spipo11g0063000

Subgroup 3 (3):
spipo30g0014200, spipo3g0038600, spipo11g0050400

Subgroup 5 (2):
spipo20g0023400, spipo9g0007400

Subgroup 6 (2):
spipo32g0006700, spipo1g0003900

Subgroup 7 (2):
spipo11g0010600, spipo5g0066600

Subgroup 8 (2):
spipo17g0043200, spipo4g0034800

Subgroup 9 (1):
spipo18g0021300

Subgroup 10 (2):
spipo5g0016100 spipo3g0090100

MapMan bin: Chromatin organisation > post-translational histone modification > histone methylation > JmjC-domain histone demethylase activities
Identifier: 12.3.1.4
Parent bin: Chromatin organisation > post-translational histone modification > histone methylation
Child terms with annotated genes: Chromatin organisation > post-translational histone modification > histone methylation > JmjC-domain histone demethylase activities > histone demethylase (PKDM13) (1); Chromatin organisation > post-translational histone modification > histone methylation > JmjC-domain histone demethylase activities > histone demethylase (KDM3) (3); Chromatin organisation > post-translational histone modification > histone methylation > JmjC-domain histone demethylase activities > histone demethylase (JMJD6) (2); Chromatin organisation > post-translational histone modification > histone methylation > JmjC-domain histone demethylase activities > histone demethylase (PKDM7) (2); Chromatin organisation > post-translational histone modification > histone methylation > JmjC-domain histone demethylase activities > histone demethylase (PKDM8) (2); Chromatin organisation > post-translational histone modification > histone methylation > JmjC-domain histone demethylase activities > histone demethylase (PKDM9) (2); Chromatin organisation > post-translational histone modification > histone methylation > JmjC-domain histone demethylase activities > histone demethylase (PKDM11) (1); Chromatin organisation > post-translational histone modification > histone methylation > JmjC-domain histone demethylase activities > histone demethylase (PKDM12) (2)
